Organism: Eucalyptus grandis
Source: MapMan bin assignment (PLAZA 5.0)

Component PIG-A (1):
LOC104421635

Component PIG-C (1):
- LOC104454053 (phosphatidylinositol N-acetylglucosaminyltransferase subunit C)

Component PIG-H (1):
LOC104419573

Component PIG-P (1):
- LOC104444510 (phosphatidylinositol N-acetylglucosaminyltransferase subunit P)

Component PIG-Q (1):
- LOC104444491 (N-acetylglucosaminyl-phosphatidylinositol biosynthetic protein gpi1)

Component PIG-Y (1):
LOC104421495

MapMan bin: Protein modification > lipidation > glycophosphatidylinositol (GPI) anchor addition > GPI pre-assembly > GPI N-acetylglucosamine transferase complex
Identifier: 18.3.4.1.1
Parent bin: Protein modification > lipidation > glycophosphatidylinositol (GPI) anchor addition > GPI pre-assembly
Child terms with annotated genes: Protein modification > lipidation > glycophosphatidylinositol (GPI) anchor addition > GPI pre-assembly > GPI N-acetylglucosamine transferase complex > component PIG-A (1); Protein modification > lipidation > glycophosphatidylinositol (GPI) anchor addition > GPI pre-assembly > GPI N-acetylglucosamine transferase complex > component PIG-C (1); Protein modification > lipidation > glycophosphatidylinositol (GPI) anchor addition > GPI pre-assembly > GPI N-acetylglucosamine transferase complex > component PIG-H (1); Protein modification > lipidation > glycophosphatidylinositol (GPI) anchor addition > GPI pre-assembly > GPI N-acetylglucosamine transferase complex > component PIG-P (1); Protein modification > lipidation > glycophosphatidylinositol (GPI) anchor addition > GPI pre-assembly > GPI N-acetylglucosamine transferase complex > component PIG-Q (1); Protein modification > lipidation > glycophosphatidylinositol (GPI) anchor addition > GPI pre-assembly > GPI N-acetylglucosamine transferase complex > component PIG-Y (1)
